Organism: Marchantia polymorpha
Source: MapMan bin assignment (PLAZA 5.0)

Genes assigned to this bin (1):
- Mapoly0008s0024

MapMan bin: Cellular respiration > oxidative phosphorylation > NADH dehydrogenase complex > non-core modules > beta subcomplex > component NDUFB1
Identifier: 2.4.1.4.2.1
Parent bin: Cellular respiration > oxidative phosphorylation > NADH dehydrogenase complex > non-core modules > beta subcomplex
